Organism: Davidia involucrata
Source: MapMan bin assignment (PLAZA 5.0)

Metal chelator transporter (2):
Dinv14540 Dinv04331

Metal chelator transporter (5):
Dinv14131, Dinv31896, Dinv41912, Dinv39558, Dinv09593

Phosphate transporter (2):
Dinv32415, Dinv39019

MapMan bin: Solute transport > carrier-mediated transport > MFS superfamily > DHA-1 family
Identifier: 24.2.2.2
Parent bin: Solute transport > carrier-mediated transport > MFS superfamily
Child terms with annotated genes: Solute transport > carrier-mediated transport > MFS superfamily > DHA-1 family > metal chelator transporter (ZIF/TOM) (2); Solute transport > carrier-mediated transport > MFS superfamily > DHA-1 family > metal chelator transporter (TCR) (5); Solute transport > carrier-mediated transport > MFS superfamily > DHA-1 family > phosphate transporter (PHT5) (2)
